MapMan bin: Cytoskeleton organisation > microtubular network > microtubule dynamics > cortical microtubule organisation > regulatory protein (CORD)
Species: Secale cereale
Database: MapMan bin assignment (PLAZA 5.0)
Identifier: 20.1.5.4.2
Parent bin: Cytoskeleton organisation > microtubular network > microtubule dynamics > cortical microtubule organisation

Genes assigned to this bin (8):
- GWHGASIY007524
- GWHGASIY012660
- GWHGASIY013301
- GWHGASIY019368
- GWHGASIY019369
- GWHGASIY027272
- GWHGASIY037378
- GWHGASIY039052
